Glycogen metabolism in Casuarius casuarius

Class: Glycan biosynthesis. Proteins placed by automatic annotation (unreviewed entries).

Other members. Genes: Phka2_1 (CASCAS_R15153, A0A7K8MY91), Phka2_0 (CASCAS_R12103, A0A7K8MYE9), Phkb (CASCAS_R06861, A0A7K8N7N5), Phka1 (CASCAS_R03797, A0A7K8NNH9)
